Organism: Thermolongibacillus altinsuensis. Proteins placed by automatic annotation (unreviewed entries).

Sub-pathway: IMP from 5-formamido-1-(5-phospho-D-ribosyl)imidazole-4-carboxamide
Step 1 of 1: IMP cyclohydrolase (EC 3.5.4.10); phosphoribosylaminoimidazolecarboxamide formyltransferase (EC 2.1.2.3). Genes: purH (EDD69_12314, A0A4R1Q8U3)
  IMP + H2O = 5-formamido-1-(5-phospho-D-ribosyl)imidazole-4-carboxamide [RHEA:18445]
  (6R)-10-formyltetrahydrofolate + 5-amino-1-(5-phospho-beta-D-ribosyl)imidazole-4-carboxamide = 5-formamido-1-(5-phospho-D-ribosyl)imidazole-4-carboxamide + (6S)-5,6,7,8-tetrahydrofolate [RHEA:22192]

Sub-pathway: N(1)-(5-phospho-D-ribosyl)glycinamide from 5-phospho-alpha-D-ribose 1-diphosphate
Step 1 of 2: amidophosphoribosyltransferase (EC 2.4.2.14). Genes: purF (EDD69_12317, A0A4R1QBH0)
  5-phospho-beta-D-ribosylamine + L-glutamate + diphosphate = 5-phospho-alpha-D-ribose 1-diphosphate + L-glutamine + H2O [RHEA:14905]
Step 2 of 2: phosphoribosylamine--glycine ligase (EC 6.3.4.13). Genes: purD (EDD69_12313, A0A4R1QA69)
  5-phospho-beta-D-ribosylamine + glycine + ATP = N(1)-(5-phospho-beta-D-ribosyl)glycinamide + ADP + phosphate + H(+) [RHEA:17453]

Sub-pathway: N(2)-formyl-N(1)-(5-phospho-D-ribosyl)glycinamide from N(1)-(5-phospho-D-ribosyl)glycinamide (10-formyl THF route)
Step 1 of 1: phosphoribosylglycinamide formyltransferase 1 (EC 2.1.2.2). Genes: purN (EDD69_12315, A0A4R1Q8U9)
  N(1)-(5-phospho-beta-D-ribosyl)glycinamide + (6R)-10-formyltetrahydrofolate = N(2)-formyl-N(1)-(5-phospho-beta-D-ribosyl)glycinamide + (6S)-5,6,7,8-tetrahydrofolate + H(+) [RHEA:15053]

Sub-pathway: 5-amino-1-(5-phospho-D-ribosyl)imidazole from N(2)-formyl-N(1)-(5-phospho-D-ribosyl)glycinamide
Step 1 of 2: phosphoribosylformylglycinamidine synthase (EC 6.3.5.3). Genes: purS (EDD69_12320, A0A4R1QHF3), purL (EDD69_12318, A0A4V2Q9S2)
  N(2)-formyl-N(1)-(5-phospho-beta-D-ribosyl)glycinamide + L-glutamine + ATP + H2O = 2-formamido-N(1)-(5-O-phospho-beta-D-ribosyl)acetamidine + L-glutamate + ADP + phosphate + H(+) [RHEA:17129]
Step 1 of 2: phosphoribosylformylglycinamidine synthase (EC 6.3.5.3); glutaminase (EC 3.5.1.2). Genes: purQ (EDD69_12319, A0A4R1QB62)
  N(2)-formyl-N(1)-(5-phospho-beta-D-ribosyl)glycinamide + L-glutamine + ATP + H2O = 2-formamido-N(1)-(5-O-phospho-beta-D-ribosyl)acetamidine + L-glutamate + ADP + phosphate + H(+) [RHEA:17129]
  L-glutamine + H2O = L-glutamate + NH4(+) [RHEA:15889]
Step 2 of 2: phosphoribosylformylglycinamidine cyclo-ligase (EC 6.3.3.1). Genes: purM (EDD69_12316, A0A4R1QIV5)
  2-formamido-N(1)-(5-O-phospho-beta-D-ribosyl)acetamidine + ATP = 5-amino-1-(5-phospho-beta-D-ribosyl)imidazole + ADP + phosphate + H(+) [RHEA:23032]

Sub-pathway: 5-amino-1-(5-phospho-D-ribosyl)imidazole-4-carboxylate from 5-amino-1-(5-phospho-D-ribosyl)imidazole (N5-CAIR route)
Step 1 of 2: 5-(carboxyamino)imidazole ribonucleotide synthase (EC 6.3.4.18). Genes: purK (EDD69_12323, A0A4R1QA77)
  5-amino-1-(5-phospho-beta-D-ribosyl)imidazole + hydrogencarbonate + ATP = 5-carboxyamino-1-(5-phospho-D-ribosyl)imidazole + ADP + phosphate + 2 H(+) [RHEA:19317]
Step 2 of 2: 5-(carboxyamino)imidazole ribonucleotide mutase (EC 5.4.99.18). Genes: purE (EDD69_12324, A0A4R1Q8V3)
  5-carboxyamino-1-(5-phospho-D-ribosyl)imidazole + H(+) = 5-amino-1-(5-phospho-D-ribosyl)imidazole-4-carboxylate [RHEA:13193]

Sub-pathway: 5-amino-1-(5-phospho-D-ribosyl)imidazole-4-carboxamide from 5-amino-1-(5-phospho-D-ribosyl)imidazole-4-carboxylate
Step 1 of 2: phosphoribosylaminoimidazolesuccinocarboxamide synthase (EC 6.3.2.6). Genes: purC (EDD69_12321, A0A4R1QCR3)
  5-amino-1-(5-phospho-D-ribosyl)imidazole-4-carboxylate + L-aspartate + ATP = (2S)-2-[5-amino-1-(5-phospho-beta-D-ribosyl)imidazole-4-carboxamido]succinate + ADP + phosphate + 2 H(+) [RHEA:22628]
Step 2 of 2: adenylosuccinate lyase (EC 4.3.2.2). Genes: EDD69_12322 (A0A4R1Q9B2)
  (2S)-2-[5-amino-1-(5-phospho-beta-D-ribosyl)imidazole-4-carboxamido]succinate = 5-amino-1-(5-phospho-beta-D-ribosyl)imidazole-4-carboxamide + fumarate [RHEA:23920]
  N(6)-(1,2-dicarboxyethyl)-AMP = fumarate + AMP [RHEA:16853]

Sub-pathway: formate from 10-formyl-5,6,7,8-tetrahydrofolate
Step 1 of 1: formyltetrahydrofolate deformylase (EC 3.5.1.10). Genes: purU (EDD69_11310, A0A4R1QLE4)
  (6R)-10-formyltetrahydrofolate + H2O = (6S)-5,6,7,8-tetrahydrofolate + formate + H(+) [RHEA:19833]

Pathway: IMP biosynthesis via de novo pathway (purine metabolism) in Thermolongibacillus altinsuensis.
